A KEGG organism pathway
Organism: Setaria viridis (green foxtail) (Eukaryotes > Plants > Monocots > Grass family)
Genes are placed on KEGG's reference pathway by orthology. The organism may not use every step.
Only part of this genome's gene assignments is listed here.

## Interactions and regulation (reference wiring, genes placed by orthology)
* 117843531 [SEC13] group (117843531 [SEC13], 117844879 [SEC13], 117855992 [SEC13], 117843566 [SEC31]) binds 117833233 [SEC23]/117837413 [SEC23]/117833115 [SEC24] and 117857807 [SAR1].
* 117841070 [ERO1L] activates 117833431 [PDIA1] group (117833431 [PDIA1], 117852511 [PDIA1], 117863451 [PDIA1], 117863839 [PDIA1]).
* 117833524 [UBXN1_4]/117845939 [UBXN6] binds 117835920 [VCP] group (117835920 [VCP], 117837233 [VCP], 117839454 [VCP], 117840792 [VCP]).
* 117857238 [NPLOC4] binds 117835920 [VCP] group.

## Genes
* 117856578: mannosyl-oligosaccharide glucosidase [K01228; EC 3.2.1.106]
* 117844892: peptide-N4-(N-acetyl-beta-glucosaminyl)asparagine amidase [K01456; EC 3.5.1.52]
* 117833481: SKP1-like protein 1 [K03094]
* 117836468: SKP1-like protein 13 [K03094]
* 117837745: SKP1-like protein 1 [K03094]
* 117841941: SKP1-like protein 1 [K03094]
* 117844483: SKP1-like protein 1A [K03094]
* 117844484: SKP1-like protein 1 [K03094]
* 117844485: SKP1-like protein 1 [K03094]
* 117845075: SKP1-like protein 20 [K03094]
* 117849135: SKP1-like protein 5 [K03094]
* 117851690: SKP1-like protein 1 [K03094]
* 117854064: SKP1-like protein 1 [K03094]
* 117856907: SKP1-like protein 1 [K03094]
* 117858558: SKP1-like protein 1 isoform X1 [K03094]
* 117837257: eukaryotic translation initiation factor 2 subunit alpha homolog [K03237]
* 117848655: stromal 70 kDa heat shock-related protein, chloroplastic [K03283]
* 117848821: stromal 70 kDa heat shock-related protein, chloroplastic [K03283]
* 117866591: heat shock cognate 70 kDa protein 2 [K03283]
* 117848410: cullin-1-like [K03347]
* 117857013: cullin-1 [K03347]
* 117858381: cullin-1-like [K03347]
* 117835140: E3 ubiquitin-protein ligase RBX1 [K03868; EC 2.3.2.32]
* 117856011: RING-box protein 1-like [K03868; EC 2.3.2.32]
* 117839106: ubiquitin domain-containing protein DSK2a [K04523]
* 117852263: ubiquitin-conjugating enzyme E2 34-like [K04554; EC 2.3.2.23]
* 117837422: mannosyl-oligosaccharide alpha-1,3-glucosidase [K05546; EC 3.2.1.207]
* 117844742: ubiquitin-conjugating enzyme E2 28-like [K06689; EC 2.3.2.23]
* 117846087: ubiquitin-conjugating enzyme E2 28-like [K06689; EC 2.3.2.23]
* 117847959: ubiquitin-conjugating enzyme E2 28 [K06689; EC 2.3.2.23]
* 117849525: ubiquitin-conjugating enzyme E2-17 kDa [K06689; EC 2.3.2.23]
* 117850941: ubiquitin-conjugating enzyme E2 11 isoform X1 [K06689; EC 2.3.2.23]
* 117851246: ubiquitin-conjugating enzyme E2 5B [K06689; EC 2.3.2.23]
* 117855504: ubiquitin-conjugating enzyme E2 5A [K06689; EC 2.3.2.23]
* 117856346: ubiquitin-conjugating enzyme E2 28-like [K06689; EC 2.3.2.23]
* 117850355: dolichyl-diphosphooligosaccharide--protein glycosyltransferase subunit STT3B [K07151; EC 2.4.99.18]
* 140222513: protein transport protein Sec61 subunit gamma-like [K07342]
* 117857807: small COPII coat GTPase SAR1A [K07953; EC 3.6.5.-]
* 117863958: calnexin [K08054]
* 117855907: calreticulin-3 [K08057]
* 117857700: protein kinase C substrate 80K-H [K08288]
* 117852683: membrane-bound transcription factor site-1 protease [K08653; EC 3.4.21.112]
* 117843753: serine/threonine-protein kinase/endoribonuclease IRE1 [K08852; EC 2.7.11.1, 3.1.26.-]
* 117833257: uncharacterized protein [K09481]
* 117862367: uncharacterized protein [K09481]
* 117835336: hypoxia up-regulated 1 [K09486]
* 117851320: endoplasmin homolog [K09487]
* 117841548: luminal-binding protein 3 [K09490; EC 5.6.1.10]
* 117863159: uncharacterized protein LOC117863159 isoform X1 [K09490; EC 5.6.1.10]
* 117865278: chaperone protein dnaJ A6-like [K09503]
* 117859022: DnaJ homolog subfamily C member 3 [K09523]
* 117864171: translocation protein SEC63 [K09540]
* 117848566: E3 ubiquitin-protein ligase CHIP-like [K09561; EC 2.3.2.27]
* 117859736: E3 ubiquitin-protein ligase CHIP isoform X1 [K09561; EC 2.3.2.27]
* 117833431: protein disulfide-isomerase [K09580; EC 5.3.4.1]
* 117852511: protein disulfide isomerase-like 1-5 [K09580; EC 5.3.4.1]
* 117863451: protein disulfide isomerase-like 1-2 [K09580; EC 5.3.4.1]
* 117863839: protein disulfide isomerase-like 5-2 [K09580; EC 5.3.4.1]
* 117837606: ER degradation enhancer, mannosidase alpha-like 1 [K10084]
* 117859329: ER degradation enhancer, mannosidase alpha-like 2 [K10085]
* 117854055: protein OS-9 [K10088]
* 117850778: ubiquitin-conjugating enzyme E2 7 [K10575; EC 2.3.2.23]
* 117857620: ubiquitin-conjugating enzyme E2 7-like isoform X1 [K10575; EC 2.3.2.23]
* 117837309: ubiquitin-conjugating enzyme E2 32 [K10578; EC 2.3.2.23]
* 117838336: probable ubiquitin conjugation factor E4 [K10597; EC 2.3.2.27]
* 117852997: ERAD-associated E3 ubiquitin-protein ligase HRD1-like isoform X1 [K10601; EC 2.3.2.27]
* 117858872: ERAD-associated E3 ubiquitin-protein ligase HRD1-like isoform X1 [K10601; EC 2.3.2.27]
* 117844942: E3 ubiquitin-protein ligase AMFR [K10636; EC 2.3.2.36]
* 117841070: ERO1-like protein alpha [K10950; EC 1.8.4.-]
* 117837924: uncharacterized protein [K10956]
* 117841047: UDP-glucose:glycoprotein glucosyltransferase [K11718; EC 2.4.1.-]
* 117857048: ataxin-3 [K11863; EC 3.4.22.-]
* 117848668: translocation protein SEC62 [K12275]
* 117855938: dolichyl-diphosphooligosaccharide---protein glycosyltransferase subunit 2 (ribophorin II) [K12667]
* 117852104: dolichyl-diphosphooligosaccharide---protein glycosyltransferase subunit DAD1/OST2 [K12668]
* 117846588: dolichyl-diphosphooligosaccharide---protein glycosyltransferase subunit DDOST/WBP1 [K12670]
* 117852250: translocon-associated protein subunit alpha [K13249]
* 117835920: cell division cycle protein 48 homolog isoform X1 [K13525]
* 117837233: cell division cycle protein 48 homolog [K13525]
* 117839454: cell division cycle protein 48 homolog [K13525]
* 117840792: cell division cycle protein 48 homolog [K13525]
* 117851774: ubiquitin thioesterase OTU1 [K13719; EC 3.1.2.-]
* 117850687: derlin-1 [K13989]
* 117835391: 17.8 kDa heat shock protein [K13993]
* 117838930: 17.9 kDa class I heat shock protein [K13993]
* 117839669: 26.7 kDa heat shock protein, chloroplastic [K13993]
* 117856669: 17.5 kDa class II heat shock protein [K13993]
* 117857320: 16.9 kDa class I heat shock protein 1 [K13993]
* 117863794: 23.6 kDa heat shock protein, mitochondrial [K13993]
* 117864072: 23.2 kDa heat shock protein [K13993]
* 117843531: protein transport protein SEC13 homolog B-like [K14004]
* 117844879: protein transport protein SEC13 homolog B-like [K14004]
* 117855992: protein transport protein SEC13 homolog B-like [K14004]
* 117843566: protein transport protein SEC31 [K14005]
* 117833233: protein transport protein SEC23 E [K14006]
* 117837413: protein transport protein SEC23 G [K14006]
* 117833115: protein transport protein SEC24 C [K14007]
* 117845939: UBX domain-containing protein 6 [K14011]
* 117857238: nuclear protein localization protein 4 [K14015]
* 117844791: phospholipase A-2-activating protein [K14018]
* 117839246: SEL1 protein [K14026]
* 117838676: dolichyl-diphosphooligosaccharide---protein glycosyltransferase subunit MAGT1/TUSC3 [K19478]
* 117850070: endoplasmic reticulum Man9GlcNAc2 1,2-alpha-mannosidase [K23741; EC 3.2.1.209]
* 117833524: UBX domain-containing protein 1/4 [K24348]
* 117847615: oligosaccharyltransferase complex subunit OSTC [K26501]
* 117851256: transmembrane protein 258 [K26502]
* 117850129: dolichyl-diphosphooligosaccharide--protein glycosyltransferase subunit KCP2 [K28202]

Name of this pathway: Protein processing in endoplasmic reticulum - Setaria viridis (green foxtail)
KEGG pathway svs04141
Class: Genetic Information Processing > Folding, sorting and degradation

The endoplasmic reticulum (ER) is a subcellular organelle where proteins are folded with the help of lumenal chaperones. Newly synthesized peptides enter the ER via the sec61 pore and are glycosylated. Correctly folded proteins are packaged into transport vesicles that shuttle them to the Golgi complex. Misfolded proteins are retained within the ER lumen in complex with molecular chaperones. Proteins that are terminally misfolded bind to BiP and are directed toward degradation through the proteasome in a process called ER-associated degradation (ERAD). Accumulation of misfolded proteins in the ER causes ER stress and activates a signaling pathway called the unfolded protein response (UPR). In certain severe situations, however, the protective mechanisms activated by the UPR are not sufficient to restore normal ER function and cells die by apoptosis.
